One subsystem of AGORA2 Streptococcus thermophilus ND03, a genome-scale metabolic model of Streptococcus thermophilus ND03, version 2.01: 22 reactions and 17 genes.

- 2 ATP + L-glutamine + H2O + Bicarbonate => 2 ADP + Carbamoyl phosphate + L-glutamate + 2 H+ + phosphate in the cytosol. Carbamoyl-Phosphate Synthase (Glutamine-Hydrolysing) (EC 6.3.5.5), encoded by 767463.3.560_4.peg or 767463.3.561_1.peg. Rhea 18636; KEGG R00575; MetaNetX MNXR96485.
- L-aspartate + Carbamoyl phosphate => N-Carbamoyl-L-aspartate + H+ + phosphate in the cytosol. aspartate carbamoyltransferase (EC 2.1.3.2), encoded by 767463.3.559_5.peg. Rhea 20016; KEGG R01397; MetaNetX MNXR96080.
- (S)-dihydroorotate + H2O <=> N-Carbamoyl-L-aspartate + H+ in the cytosol. Dihydroorotase (EC 3.5.2.3), encoded by 767463.3.1056_6.peg. Rhea 24299; KEGG R01993; MetaNetX MNXR97428.
- ATP + L-glutamine + H2O + UTP => ADP + CTP + L-glutamate + 2 H+ + phosphate in the cytosol. CTP Synthase (Glutamine) (EC 6.3.4.2), encoded by 767463.3.149_19.peg. Rhea 26429; KEGG R00573; MetaNetX MNXR96945.
- (S)-dihydroorotate + Fumarate => Orotate + Succinate in the cytosol. Fumarate dependent DHORD (EC 1.3.98.1), encoded by 767463.3.1221_9.peg.
- Orotate + 5-Phospho-alpha-D-ribose 1-diphosphate => Orotidine 5-phosphate + Diphosphate in the cytosol. Orotidine-5-phosphate pyrophosphate phosphoribosyltransferase (EC 2.4.2.10), encoded by 767463.3.986_13.peg. MetaNetX MNXR69599.
- H+ + Orotidine 5-phosphate => CO2 + UMP in the cytosol. Orotidine-5-Phosphate Decarboxylase (EC 4.1.1.23), encoded by 767463.3.985_14.peg. Rhea 11599; KEGG R00965; MetaNetX MNXR102190.
- ATP + Uridine => ADP + H+ + UMP in the cytosol. Uridine Kinase (ATP:Uridine) (EC 2.7.1.213, 2.7.1.48), encoded by STND_RS06025 or udk. KEGG R00964; MetaNetX MNXR105162.
- Cytidine + dCTP => CMP + dCDP + H+ in the cytosol. cytidine kinase (dCTP:Cytidine) (EC 2.7.1.48), encoded by STND_RS06025. MetaNetX MNXR73903.
- Cytidine + dUTP => CMP + dUDP + H+ in the cytosol. cytidine kinase (dUTP:Cytidine) (EC 2.7.1.48), encoded by STND_RS06025. MetaNetX MNXR73904.
- Cytidine + dATP => CMP + dADP + H+ in the cytosol. cytidine kinase (dATP:Cytidine) (EC 2.7.1.48), encoded by STND_RS06025. MetaNetX MNXR59265.
- Cytidine + dGTP => CMP + dGDP + H+ in the cytosol. cytidine kinase (dGTP:Cytidine) (EC 2.7.1.48), encoded by STND_RS06025. MetaNetX MNXR73843.
- Cytidine + dTTP => CMP + dTDP + H+ in the cytosol. cytidine kinase (dTTP:Cytidine) (EC 2.7.1.48), encoded by STND_RS06025. MetaNetX MNXR73844.
- GTP + Uridine => GDP + H+ + UMP in the cytosol. uridine kinase (GTP:Uridine) (EC 2.7.1.48), encoded by STND_RS06025 or udk. KEGG R00968; MetaNetX MNXR105163.
- ITP(3-) + Uridine => H+ + IDP(3-) + UMP in the cytosol. uridine kinase (ITP:Uridine) (EC 2.7.1.48), encoded by STND_RS06025 or udk. KEGG R00970; MetaNetX MNXR105164.
- Uridine + UTP => H+ + UDP + UMP in the cytosol. uridine kinase (UTP:Uridine) (EC 2.7.1.48), encoded by STND_RS06025. MetaNetX MNXR73712.
- dCTP + Uridine => dCDP + H+ + UMP in the cytosol. uridine kinase (dCTP:Uridine) (EC 2.7.1.48), encoded by STND_RS06025. MetaNetX MNXR73895.
- dUTP + Uridine => dUDP + H+ + UMP in the cytosol. uridine kinase (dUTP:Uridine) (EC 2.7.1.48), encoded by STND_RS06025. MetaNetX MNXR73896.
- dATP + Uridine => dADP + H+ + UMP in the cytosol. uridine kinase (dATP:Uridine) (EC 2.7.1.48), encoded by STND_RS06025. MetaNetX MNXR59266.
- dGTP + Uridine => dGDP + H+ + UMP in the cytosol. uridine kinase (dGTP:Uridine) (EC 2.7.1.48), encoded by STND_RS06025. MetaNetX MNXR73814.
- dTTP + Uridine => dTDP + H+ + UMP in the cytosol. uridine kinase (dTTP:Uridine) (EC 2.7.1.48), encoded by STND_RS06025. MetaNetX MNXR73845.
- alpha-D-Ribose 5-phosphate + uracil <=> H2O + Pseudouridine 5-phosphate in the cytosol. yUMP synthetase (EC 4.2.1.70), encoded by ((WP_014608295.1 or STND_RS04785) and STND_RS00765) or (unknown gene and STND_RS02720 and unknown gene and STND_RS01445 and (STND_RS02865 or STND_RS07125) and unknown gene). MetaNetX MNXR70083.

Subsystem: Pyrimidine synthesis